Pathway: Biotin metabolism - Naegleria gruberi
KEGG pathway ngr00780
Organism: Naegleria gruberi (Eukaryotes > Protists > Heterolobosea > Tetramitia)
The steps and any description are KEGG's general ones. This genome's genes are matched to them by orthology.
Class: Metabolism > Metabolism of cofactors and vitamins

Reactions:
- Malonyl-[acp] methyl ester => 3-Ketoglutaryl-[acp] methyl ester. Malonyl-[acp] methyl ester + Malonyl-[acyl-carrier protein] <=> 3-Ketoglutaryl-[acp] methyl ester + CO2 + Acyl-carrier protein (R10115, EC 2.3.1.179). Catalysed by 3-oxoacyl-[acyl-carrier-protein] synthase II: NAEGRDRAFT_70689.
- Glutaryl-[acp] methyl ester => 3-Ketopimeloyl-[acp] methyl ester. Glutaryl-[acp] methyl ester + Malonyl-[acyl-carrier protein] <=> 3-Ketopimeloyl-[acp] methyl ester + CO2 + Acyl-carrier protein (R10119, EC 2.3.1.179). Catalysed by 3-oxoacyl-[acyl-carrier-protein] synthase II: NAEGRDRAFT_70689.
